One subsystem of AGORA2 Microvirga massiliensis JC119, a genome-scale metabolic model of Microvirga massiliensis JC119, version 2.01: 29 reactions and 52 genes.
Reactions are grouped by the subsystem they have in other AGORA2 strains.

1. alcohol dehydrogenase (ethanol), EC 1.1.1.1, 1.1.1.71
   Ethanol + NAD+ <=> Acetaldehyde + H+ + NADH  (cytoplasm)
   Genes: BN1233_RS13250 or BN1233_RS30080 or BN1233_RS18590 or BN1233_RS19355 or BN1233_RS24430 or BN1233_RS14370 or BN1233_RS30175 or BN1233_RS24700 or BN1233_RS01800
   Rhea 25293; KEGG R00754; MetaNetX MNXR95725

2. Aldehyde Dehydrogenase (Acetaldehyde, NAD), EC 1.2.1.3, 1.2.1.5
   Acetaldehyde + H2O + NAD+ => Acetate + 2 H+ + NADH  (cytoplasm)
   Genes: BN1233_RS32245 or BN1233_RS19305 or BN1233_RS01740 or BN1233_RS30870 or BN1233_RS12445 or BN1233_RS23935 or BN1233_RS32490 or BN1233_RS15025
   Rhea 25297; KEGG R00710; MetaNetX MNXR95749

3. Acetyl Coenzyme A Synthetase, EC 6.2.1.1
   Acetate + ATP + CoA => Acetyl-CoA + AMP + Diphosphate  (cytoplasm)
   Genes: BN1233_RS02755 or BN1233_RS06170 or BN1233_RS12380 or BN1233_RS00045
   Rhea 23179; KEGG R00235; MetaNetX MNXR95413

4. pyruvate dehydrogenase (dihydrolipoamide) reversible, EC 2.3.1.12
   S-Acetyldihydrolipoamide + CoA <=> Acetyl-CoA + dihydrolipoamide  (cytoplasm)
   Genes: BN1233_RS24760
   MetaNetX MNXR55828

5. pyruvate dehydrogenase (dihydrolipoamide dehydrogenase), EC 1.8.1.4
   dihydrolipoamide + NAD+ => H+ + lipoamide + NADH  (cytoplasm)
   Genes: BN1233_RS30135 or BN1233_RS02645 or BN1233_RS18970 or BN1233_RS24765
   MetaNetX MNXR55548

6. aldehyde dehydrogenase D glyceraldehyde NAD
   D-Glyceraldehyde + H2O + NAD+ => D-glycerate + 2 H+ + NADH  (cytoplasm)
   Genes: BN1233_RS19305 or BN1233_RS01740 or BN1233_RS30870 or BN1233_RS23935 or BN1233_RS12445 or BN1233_RS32245 or BN1233_RS32490 or BN1233_RS15025

7. Enolase, EC 4.2.1.11
   D-Glycerate 2-phosphate <=> H2O + Phosphoenolpyruvate  (cytoplasm)
   Genes: BN1233_RS18995 or BN1233_RS37440
   Rhea 10167; KEGG R00658; MetaNetX MNXR97932

8. Pyruvate Kinase, EC 2.7.1.40
   ADP + H+ + Phosphoenolpyruvate => ATP + Pyruvate  (cytoplasm)
   Genes: BN1233_RS42290 or BN1233_RS06000
   Rhea 18160; KEGG R00200; MetaNetX MNXR103371

9. Pyruvate,phosphate dikinase., EC 2.7.9.1
   ATP + phosphate + Pyruvate => AMP + H+ + Phosphoenolpyruvate + Diphosphate  (cytoplasm)
   Genes: BN1233_RS26125
   MetaNetX MNXR4389

10. phosphoenolpyruvate synthase, EC 2.7.9.2
   ATP + H2O + Pyruvate => AMP + 2 H+ + Phosphoenolpyruvate + phosphate  (cytoplasm)
   Genes: BN1233_RS39275
   MetaNetX MNXR4414

11. fructose-1-phosphate kinase, EC 2.7.1.56
   ATP + D-Fructose 1-phosphate => ADP + D-Fructose 1,6-bisphosphate + H+  (cytoplasm)
   Genes: BN1233_RS08000 and unknown gene
   MetaNetX MNXR2301

12. Fructose-Bisphosphate Aldolase, EC 4.1.2.13
   D-Fructose 1,6-bisphosphate <=> Dihydroxyacetone phosphate + Glyceraldehyde 3-phosphate  (cytoplasm)
   Genes: BN1233_RS06225 or BN1233_RS09960
   Rhea 14732; KEGG R01068; MetaNetX MNXR99459

13. Triose-Phosphate Isomerase, EC 5.3.1.1
   Dihydroxyacetone phosphate <=> Glyceraldehyde 3-phosphate  (cytoplasm)
   Genes: BN1233_RS19035
   KEGG R01015; MetaNetX MNXR104918

14. Glyceraldehyde-3-Phosphate Dehydrogenase, EC 1.2.1.12, 1.2.1.59
   Glyceraldehyde 3-phosphate + NAD+ + phosphate <=> 3-Phospho-D-glyceroyl phosphate + H+ + NADH  (cytoplasm)
   Genes: BN1233_RS06235
   Rhea 10303; KEGG R01061; MetaNetX MNXR100040

15. Acylphosphatase, EC 3.6.1.7
   3-Phospho-D-glyceroyl phosphate + H2O => 3-Phospho-D-glycerate + H+ + phosphate  (cytoplasm)
   Genes: BN1233_RS19895
   KEGG R01515; MetaNetX MNXR95410

16. Phosphoglycerate Kinase, EC 2.7.2.3
   3-Phospho-D-glycerate + ATP <=> 3-Phospho-D-glyceroyl phosphate + ADP  (cytoplasm)
   Genes: BN1233_RS06230
   Rhea 14804; KEGG R01512; MetaNetX MNXR102538

17. D-Glyceraldehyde-3-phosphate:NADP+ oxidoreductase(phosphorylating), EC 1.2.1.13, 1.2.1.59
   Glyceraldehyde 3-phosphate + NADP+ + phosphate <=> 3-Phospho-D-glyceroyl phosphate + H+ + NADPH  (cytoplasm)
   Genes: BN1233_RS06235
   MetaNetX MNXR50925

18. Phosphoglycerate Mutase, EC 5.4.2.1, 5.4.2.11, 5.4.2.12
   D-Glycerate 2-phosphate <=> 3-Phospho-D-glycerate  (cytoplasm)
   Genes: BN1233_RS04010
   Rhea 15904; KEGG R01518; MetaNetX MNXR102547

19. Fructose-Bisphosphatase, EC 3.1.3.11
   D-Fructose 1,6-bisphosphate + H2O => D-Fructose 6-phosphate + phosphate  (cytoplasm)
   Genes: BN1233_RS10745 or BN1233_RS38185
   MetaNetX MNXR99465

20. beta-D-Glucose 6-phosphate ketol-isomerase, EC 5.3.1.9
   beta-D-glucose 6-phosphate <=> D-Fructose 6-phosphate  (cytoplasm)
   Genes: BN1233_RS20960 or BN1233_RS25545
   MetaNetX MNXR82946

21. Glucose-6-Phosphate Isomerase, EC 5.3.1.9
   D-Glucose 6-phosphate <=> D-Fructose 6-phosphate  (cytoplasm)
   Genes: BN1233_RS20960 or BN1233_RS25545
   MetaNetX MNXR102535

22. aldose 1-epimerase (glucose), reversible, EC 5.1.3.3
   beta D-glucose <=> D-glucose  (cytoplasm)
   Genes: BN1233_RS42070 or BN1233_RS34865
   MetaNetX MNXR93728

23. Hexokinase (D-Glucose:ATP), EC 2.7.1.1, 2.7.1.2
   ATP + D-glucose => ADP + D-Glucose 6-phosphate + H+  (cytoplasm)
   Genes: BN1233_RS13635 or BN1233_RS14600
   Rhea 17828; KEGG R00299; MetaNetX MNXR100612

24. alpha-D-Glucose 6-phosphate ketol-isomerase, EC 5.3.1.9
   D-Glucose 6-phosphate <=> beta-D-glucose 6-phosphate  (cytoplasm)
   Genes: BN1233_RS20960 or BN1233_RS25545
   MetaNetX MNXR69084

25. phosphoglucomutase, EC 5.4.2.2
   beta D-Glucose 1-phosphate <=> beta-D-glucose 6-phosphate  (cytoplasm)
   Genes: BN1233_RS21635
   MetaNetX MNXR6562

26. Phosphoglucomutase, EC 5.4.2.2, 5.4.2.5, 5.4.2.8
   D-Glucose 1-phosphate <=> D-Glucose 6-phosphate  (cytoplasm)
   Genes: BN1233_RS24895
   KEGG R08639; MetaNetX MNXR102548

27. glucose-1-phosphate adenylyltransferase, EC 2.7.7.27
   ATP + D-Glucose 1-phosphate + H+ => ADP alpha-D-glucoside(2-) + Diphosphate  (cytoplasm)
   Genes: unknown gene and (BN1233_RS20955 or BN1233_RS22850)
   MetaNetX MNXR33815

28. ATPD-glucose 6-phosphotransferase, EC 2.7.1.1
   ATP + beta D-glucose => ADP + beta-D-glucose 6-phosphate + H+  (cytoplasm)
   Genes: BN1233_RS13635 or BN1233_RS14600
   MetaNetX MNXR5673

29. Phosphofructokinase, EC 2.7.1.11
   ATP + D-Tagatose 6-phosphate => ADP + H+ + D-Tagatose 1,6-biphosphate  (cytoplasm)
   Genes: BN1233_RS08000 and unknown gene
   MetaNetX MNXR4173

Subsystem: Glycolysis/gluconeogenesis